Pathway: Terpenoid backbone biosynthesis - Actinotignum timonense
KEGG pathway atim00900
Organism: Actinotignum timonense (Prokaryotes > Bacteria > Actinomycetota > Actinotignum)
Derived from the reference map by orthology, which does not show that the pathway is active here.
Class: Metabolism > Metabolism of terpenoids and polyketides

Terpenoids, also known as isoprenoids, are a large class of natural products consisting of isoprene (C5) units. There are two biosynthetic pathways, the mevalonate pathway and the non-mevalonate pathway or the MEP/DOXP pathway, for the terpenoid building blocks: isopentenyl diphosphate (IPP) and dimethylallyl diphosphate (DMAPP). The action of prenyltransferases then generates higher-order building blocks: geranyl diphosphate (GPP), farsenyl diphosphate (FPP), and geranylgeranyl diphosphate (GGPP), which are the precursors of monoterpenoids (C10), sesquiterpenoids (C15), and diterpenoids (C20), respectively. Condensation of these building blocks gives rise to the precursors of sterols (C30) and carotenoids (C40). The MEP/DOXP pathway is absent in higher animals and fungi, but in green plants the MEP/DOXP and mevalonate pathways co-exist in separate cellular compartments. The MEP/DOXP pathway, operating in the plastids, is responsible for the formation of essential oil monoterpenes and linalyl acetate, some sesquiterpenes, diterpenes, and carotenoids and phytol. The mevalonate pathway, operating in the cytosol, gives rise to triterpenes, sterols, and most sesquiterpenes.

## C5 isoprenoid biosynthesis, mevalonate pathway (module M00095, complete in this genome)
Step 1: Acetyl-CoA <=> Acetoacetyl-CoA. 2 Acetyl-CoA <=> CoA + Acetoacetyl-CoA (R00238, EC 2.3.1.9). Catalysed by acetyl-CoA C-acetyltransferase: CYJ17_0004815.
Step 2: Acetoacetyl-CoA + Acetyl-CoA => (S)-3-Hydroxy-3-methylglutaryl-CoA. (S)-3-Hydroxy-3-methylglutaryl-CoA + CoA <=> Acetyl-CoA + H2O + Acetoacetyl-CoA (R01978, EC 2.3.3.10). Catalysed by hydroxymethylglutaryl-CoA synthase: CYJ17_0005015.
Step 3: (S)-3-Hydroxy-3-methylglutaryl-CoA => (R)-Mevalonate. (R)-Mevalonate + CoA + 2 NADP+ <=> (S)-3-Hydroxy-3-methylglutaryl-CoA + 2 NADPH + 2 H+ (R02082, EC 1.1.1.34). Catalysed by hydroxymethylglutaryl-CoA reductase (NADPH): CYJ17_0005010.
Step 4: (R)-Mevalonate => (R)-5-Phosphomevalonate. ATP + (R)-Mevalonate <=> ADP + (R)-5-Phosphomevalonate (R02245, EC 2.7.1.36). Catalysed by mevalonate kinase: mvk (CYJ17_0004955).
Step 5: (R)-5-Phosphomevalonate => (R)-5-Diphosphomevalonate. ATP + (R)-5-Phosphomevalonate <=> ADP + (R)-5-Diphosphomevalonate (R03245, EC 2.7.4.2). Catalysed by phosphomevalonate kinase: CYJ17_0004965.
Step 6: (R)-5-Diphosphomevalonate => Isopentenyl diphosphate. ATP + (R)-5-Diphosphomevalonate <=> ADP + Orthophosphate + Isopentenyl diphosphate + CO2 (R01121, EC 4.1.1.33). Catalysed by diphosphomevalonate decarboxylase: mvaD (CYJ17_0004960).
Step 7: Isopentenyl diphosphate <=> Dimethylallyl diphosphate (R01123, EC 5.3.3.2). Catalysed by isopentenyl-diphosphate Delta-isomerase: fni (CYJ17_0004970).

## C10-C20 isoprenoid biosynthesis, bacteria (module M00364, complete in this genome)
Step 1: Dimethylallyl diphosphate + Isopentenyl diphosphate => Geranyl diphosphate. Dimethylallyl diphosphate + Isopentenyl diphosphate <=> Diphosphate + Geranyl diphosphate (R01658, EC 2.5.1.1). Catalysed by geranylgeranyl diphosphate synthase, type I: CYJ17_0007645.
Step 2: Geranyl diphosphate + Isopentenyl diphosphate => trans,trans-Farnesyl diphosphate. Geranyl diphosphate + Isopentenyl diphosphate <=> Diphosphate + trans,trans-Farnesyl diphosphate (R02003, EC 2.5.1.10). Catalysed by geranylgeranyl diphosphate synthase, type I: CYJ17_0007645.
Step 3: trans,trans-Farnesyl diphosphate + Isopentenyl diphosphate => Geranylgeranyl diphosphate. trans,trans-Farnesyl diphosphate + Isopentenyl diphosphate <=> Diphosphate + Geranylgeranyl diphosphate (R02061, EC 2.5.1.29). Catalysed by geranylgeranyl diphosphate synthase, type I: CYJ17_0007645.

## Further reactions
- Geranyl diphosphate + Isopentenyl diphosphate => 2-cis,6-trans-Farnesyl diphosphate. Geranyl diphosphate + Isopentenyl diphosphate <=> 2-cis,6-trans-Farnesyl diphosphate + Diphosphate (R08528, EC 2.5.1.68). Catalysed by short-chain Z-isoprenyl diphosphate synthase: CYJ17_0009350.
- trans,trans-Farnesyl diphosphate => di-trans,poly-cis-Undecaprenyl diphosphate. trans,trans-Farnesyl diphosphate + 8 Isopentenyl diphosphate <=> di-trans,poly-cis-Undecaprenyl diphosphate + 8 Diphosphate (R06447, EC 2.5.1.31). Catalysed by undecaprenyl diphosphate synthase: uppS (CYJ17_0006495).

## Modules complete in this genome
- C10-C20 isoprenoid biosynthesis, bacteria (M00364)
- C10-C20 isoprenoid biosynthesis, archaea (M00365)
- C5 isoprenoid biosynthesis, mevalonate pathway (M00095)
